UDP-N-acetyl-alpha-D-glucosamine biosynthesis in Globodera pallida

Class: Nucleotide-sugar biosynthesis. Proteins placed by automatic annotation (unreviewed entries).

Sub-pathway: N-acetyl-alpha-D-glucosamine 1-phosphate from alpha-D-glucosamine 6-phosphate (route I)
Step 2 of 2: phosphoacetylglucosamine mutase (EC 5.4.2.3). Genes: A0A183CER9
  N-acetyl-alpha-D-glucosamine 1-phosphate = N-acetyl-D-glucosamine 6-phosphate [RHEA:23804]
